L-leucine biosynthesis in Shewanella maritima

Class: Amino-acid biosynthesis. Proteins placed by automatic annotation (unreviewed entries).

Sub-pathway: L-leucine from 3-methyl-2-oxobutanoate
Step 1 of 4: 2-isopropylmalate synthase (EC 2.3.3.13). Genes: leuA (EXU30_11425, A0A411PI18)
  3-methyl-2-oxobutanoate + acetyl-CoA + H2O = (2S)-2-isopropylmalate + CoA + H(+) [RHEA:21524]
Step 2 of 4: 3-isopropylmalate dehydratase (EC 4.2.1.33). Genes: leuC (EXU30_11435, A0A411PI02), leuD (EXU30_11440, A0A411PIL5)
  (2R,3S)-3-isopropylmalate = (2S)-2-isopropylmalate [RHEA:32287]
Step 3 of 4: 3-isopropylmalate dehydrogenase (EC 1.1.1.85). Genes: leuB (EXU30_11430, A0A411PIR6)
  (2R,3S)-3-isopropylmalate + NAD(+) = 4-methyl-2-oxopentanoate + CO2 + NADH [RHEA:32271]
Step 4 of 4: branched-chain-amino-acid transaminase (EC 2.6.1.42). Genes: EXU30_12815 (A0A411PIR2)
  L-valine + 2-oxoglutarate = 3-methyl-2-oxobutanoate + L-glutamate [RHEA:24813]
  L-leucine + 2-oxoglutarate = 4-methyl-2-oxopentanoate + L-glutamate [RHEA:18321]
  L-isoleucine + 2-oxoglutarate = (S)-3-methyl-2-oxopentanoate + L-glutamate [RHEA:24801]
